Clusters of the STRING functional association network
Organism: Equus caballus
Each line gives the genes, then the name.

BCHE, ZNF318, ABHD15, PPP1R8, TM4SF4, CPNE7, NFE2L3, ZFHX4, TSPAN8, YLPM1, COCH, PTPN4, KLHL29 -> Mostly uncharacterized, incl. Cholinesterase, and PTPN3/4, FERM domain C-lobe
PPP1R8, CPNE7, NFE2L3, PTPN4, KLHL29 -> Mixed, incl. PTPN3/4, FERM domain C-lobe, and Nuclear Factor Erythroid-derived 2-like
BCHE, ZNF318, ZFHX4, YLPM1, COCH -> Mixed, incl. Cholinesterase, and LCCL
HEATR3, C1H14orf119, DTD2, ZZEF1, TMEM9, CA7, C12H11orf86 -> Mixed, incl. Histone reader activity, and D-Tyr-tRNA(Tyr) deacylase
F7A6T3_HORSE, FSCB, SPACA3, PPIC, ODF3, SPACA1, SPATA16, PRSS55, AKAP3, ODF4, TSSK4, CST11, SPATA46, TMED4, QSOX1, CIB4, TEKT5, LOC100061578, ACRBP, FAM170B, AKAP4, HFM1, ZPBP, DPY19L2, SSMEM1, RCBTB2, CABYR, GGNBP2, FSIP2, TMEM190, PKDREJ, ACRV1, LOC102148513, ROPN1, GGN, ATP6V1FNB, TM9SF3, ENSECAP00000045369 -> Mixed, incl. Sperm principal piece, and Acrosomal membrane
SPACA3, ODF3, SPACA1, SPATA16, PRSS55, AKAP3, ODF4, TSSK4, CST11, SPATA46, TMED4, QSOX1, CIB4, TEKT5, LOC100061578, ACRBP, FAM170B, AKAP4, HFM1, ZPBP, DPY19L2, SSMEM1, RCBTB2, CABYR, GGNBP2, FSIP2, TMEM190, PKDREJ, ROPN1, GGN, ATP6V1FNB, TM9SF3 -> Mixed, incl. Acrosomal membrane, and Sperm principal piece
ODF3, PRSS55, AKAP3, ODF4, TSSK4, CST11, QSOX1, TEKT5, FAM170B, AKAP4, HFM1, RCBTB2, CABYR, FSIP2, ROPN1, ATP6V1FNB -> Mostly uncharacterized, incl. A-kinase anchor 110kDa, and Sulfhydryl oxidase
ODF3, AKAP3, ODF4, CST11, QSOX1, TEKT5, AKAP4, CABYR, FSIP2, ROPN1, ATP6V1FNB -> Mixed, incl. A-kinase anchor 110kDa, and Sulfhydryl oxidase
ODF3, AKAP3, ODF4, CABYR, ROPN1 -> Mixed, incl. A-kinase anchor 110kDa, and Sperm cytoplasmic droplet
PRSS55, TSSK4, FAM170B, HFM1, RCBTB2 -> Mixed, incl. Sec63 Brl domain, and Spermatogenesis-associated protein 46-like
SPACA1, SPATA16, SPATA46, TMED4, CIB4, ACRBP, ZPBP, DPY19L2, SSMEM1, GGNBP2, GGN, TM9SF3 -> Mixed, incl. Acrosome assembly, and UDP-galactose:glucosylceramide beta-1,4-galactosyltransferase activity
SPACA1, SPATA16, ACRBP, ZPBP, DPY19L2, GGNBP2, GGN -> Mixed, incl. Zona-pellucida-binding, and UDP-galactose:glucosylceramide beta-1,4-galactosyltransferase activity
SPATA46, TMED4, CIB4, SSMEM1, TM9SF3 -> Mixed, incl. Spermatogenesis-associated protein 46-like, and Nonaspanin (TM9SF)
BAZ1B, DDX21, DEK, MYBBP1A, SMARCA5 -> WICH complex, and GUCT (NUC152) domain
F7A6T3_HORSE, FSCB, PPIC, ACRV1, LOC102148513, ENSECAP00000045369 -> Mixed, incl. Acyl-CoA-binding protein, ACBP, conserved site, and Sperm fibrous sheath
PROCA1, CT83, SCRG1, HECA, ROPN1L, LOC111767502, PLCZ1-2, ACR, TNP1, TSSK3, SPATA1, SCG3, CFAP206, FAM209B, KLHL10, FAM71F1, DKKL1, A2ML1, TDRD6, UCHL1, TESMIN, PLCZ1, SPATA19, CAPZA3, PRM2, TMCO2, LOC102147367, CABS1, LOC106781090, CRISP2, LOC102149785 -> Mostly uncharacterized, incl. Positive regulation of cytosolic calcium ion concentration involved in egg activation, and p38MAPK events
PROCA1, CT83, LOC111767502, PLCZ1-2, SPATA1, CFAP206, FAM209B, FAM71F1, PLCZ1, CAPZA3, TMCO2, CABS1, CRISP2 -> Mixed, incl. Positive regulation of cytosolic calcium ion concentration involved in egg activation, and Phospholipase A2
LOC111767502, PLCZ1-2, SPATA1, PLCZ1, CAPZA3, CABS1, CRISP2 -> Mixed, incl. Positive regulation of cytosolic calcium ion concentration involved in egg activation, and Crisp
PROCA1, CT83, CFAP206, FAM209B, FAM71F1, TMCO2 -> Mixed, incl. Phospholipase A2, and Cilia- and flagella-associated protein 206
HECA, ACR, TNP1, TSSK3, KLHL10, DKKL1, TDRD6, UCHL1, TESMIN, SPATA19, PRM2, LOC102147367, LOC106781090, LOC102149785 -> Mixed, incl. p38MAPK events, and CRC domain
TSSK3, KLHL10, DKKL1, TDRD6, SPATA19, LOC102149785 -> Mixed, incl. Male genitalia morphogenesis, and Penetration of zona pellucida
HECA, ACR, TNP1, UCHL1, TESMIN, PRM2 -> Mixed, incl. CRC domain, and Amidase activity
KCTD3, KCTD4, LDB2, SPATC1, TEX43, SPEM1, NEK3, CBY2, HHLA2, TEX35, TMIGD2, SPATA3, MATK, SPATA45 -> Mostly uncharacterized, incl. Speriolin, and Chibby family
TEX43, SPEM1, TEX35, SPATA3, SPATA45 -> Mixed, incl. Spermatid maturation protein 1, and Protein of unknown function DUF4630
KCTD3, KCTD4, LDB2, NEK3, CBY2 -> Mixed, incl. Chibby family, and LIM interaction domain
ADAM2, LOC100057504, RNASE10, LOC100058358, SPAM1, SPACA6, ZNF331, SPATA20, LYPD3, CRISP1, BSPH1, ELSPBP1, C28H12orf42, F6PM38_HORSE, IZUMO3, FAM83G, GLIPR1L1, ZAN, DCST1, LOC100068595, TEX101, DCST2, RASIP1, FSCN3, LRRC63, LOC100056890, ADAM18, LOC100057011, ADAM20-2, IZUMO1, CCDC74B, CLGN, ADAM30, ENSECAP00000032288, ZNF575, LOC100057592, LOC111770446, PHLDB3, ISOC2, TPST2, LOC111772552, LOC100057424, IZUMO2, LOC100630731, BSP2, PDILT, SULT2A1, LOC106781464, LOC111770330, IZUMO4, ADAM20 -> Mixed, incl. Fertilization, and Binding of sperm to zona pellucida
ADAM2, LOC100058358, SPAM1, ZNF331, SPATA20, LYPD3, CRISP1, BSPH1, ELSPBP1, C28H12orf42, GLIPR1L1, ZAN, TEX101, FSCN3, LRRC63, LOC100056890, ADAM18, LOC100057011, ADAM20-2, CCDC74B, ADAM30, ENSECAP00000032288, ZNF575, LOC100057592, LOC111770446, PHLDB3, LOC100630731, BSP2, SULT2A1, LOC106781464, LOC111770330, ADAM20 -> Mixed, incl. Interaction With Cumulus Cells And The Zona Pellucida, and Fibronectin type 2 domain
ADAM2, LOC100058358, SPAM1, SPATA20, CRISP1, C28H12orf42, ZAN, LRRC63, LOC100056890, ADAM18, LOC100057011, ADAM20-2, CCDC74B, ADAM30, ENSECAP00000032288, LOC100057592, LOC111770446, LOC100630731, LOC111770330 -> Interaction With Cumulus Cells And The Zona Pellucida, and Venom allergen 5-like
ADAM2, LOC100058358, SPAM1, SPATA20, CRISP1, C28H12orf42, ZAN, LRRC63, ADAM18, ADAM20-2, CCDC74B, ADAM30, LOC111770330 -> Mixed, incl. Interaction With Cumulus Cells And The Zona Pellucida, and Venom allergen 5-like
ADAM2, LRRC63, ADAM20-2, CCDC74B, ADAM30, LOC111770330 -> Interaction With Cumulus Cells And The Zona Pellucida, and Coiled-coil domain-containing protein 74A/74B/92
SPAM1, SPATA20, CRISP1, ZAN, ADAM18 -> Mixed, incl. Venom allergen 5-like, and Hyaluronidase PH20/Hyaluronidase-5
LOC100056890, LOC100057011, LOC100057592, LOC111770446, LOC100630731 -> Interaction With Cumulus Cells And The Zona Pellucida
ZNF331, LYPD3, BSPH1, ELSPBP1, GLIPR1L1, TEX101, FSCN3, ZNF575, PHLDB3, BSP2, SULT2A1, LOC106781464, ADAM20 -> Mixed, incl. Fibronectin type 2 domain, and u-PAR/Ly-6 domain
ZNF331, BSPH1, ELSPBP1, GLIPR1L1, FSCN3, SULT2A1, ADAM20 -> Mixed, incl. Fascin, metazoans, and Venom allergen 5-like
LYPD3, TEX101, ZNF575, PHLDB3, BSP2 -> PHLDB1/2/3, PH domain, and u-PAR/Ly-6 domain
LOC100057504, RNASE10, SPACA6, F6PM38_HORSE, IZUMO3, FAM83G, DCST1, LOC100068595, DCST2, RASIP1, IZUMO1, CLGN, ISOC2, TPST2, LOC111772552, LOC100057424, IZUMO2, PDILT, IZUMO4 -> Mixed, incl. Izumo sperm-egg fusion protein, and Germ cell migration
SPACA6, IZUMO3, DCST1, DCST2, RASIP1, IZUMO1, CLGN, ISOC2, LOC111772552, IZUMO2, IZUMO4 -> Mixed, incl. Izumo sperm-egg fusion protein, and DC-STAMP-like protein
IZUMO3, RASIP1, IZUMO1, ISOC2, IZUMO2, IZUMO4 -> Izumo sperm-egg fusion protein, and Isochorismatase-like
KIAA1257, RUVBL1, MORF4L2, F6WK88_HORSE, ACTBL2, ZNF569, YY1, ZFP42, NFRKB, ZNHIT1, EP400, ING3, LOC100062118, KAT6A, INO80B, KAT7, KAT6B, JADE3, TJAP1, SRCAP, ING5, INO80E, INO80D, MSL3, RUVBL2, ACTR6, VPS72, MSL2, TFPT, KAT8, YEATS4, BRD1, INO80C, MRGBP, BRPF1, DMAP1, BRD8, INO80, MSL1, EPC1, ACTR5, ING4, CFDP1, SAMD1, ENSECAP00000025288, EPC2, MCRS1, ZSWIM9, JADE2, JADE1, MEAF6, BRPF3, ACTR8, MORF4L1-2 -> Histone H4 acetylation, and INO80-type complex
SPACA6, DCST1, DCST2, CLGN, LOC111772552 -> DC-STAMP-like protein, and Calreticulin family
